1987584.7 (emmamglass/ProbioticsAndWomensHealth): Alanine, aspartate and glutamate metabolism
Organism: Shewanella carassii
23 reactions and 36 genes.
The model file names no subsystems; reactions are grouped by the subsystem or pathway that their identifiers have in BiGG, VMH, KEGG or MetaCyc, so a group may be only a fragment of its pathway.
Identifiers like hgn:E6W36_08880 are KEGG genes, often of other species, which seem to stand in for this genome's matching genes.

1. 2-Oxosuccinamate amidohydrolase, EC 3.5.1.-, 3.5.1.3
   2-Oxosuccinamate + H2O <=> NH3 + Oxaloacetate  (cytosol)
   Genes: hgn:E6W36_08880

2. 2-oxoglutarate-glutamate aminotransferase, EC 2.6.1.1
   2-Oxoglutarate + L-Aspartate <=> L-Glutamate + Oxaloacetate  (cytosol)
   Genes: salg:BS332_18295

3. L-Glutamate:NAD+ oxidoreductase (deaminating), EC 1.4.1.2, 1.4.1.3, 1.4.1.4
   L-Glutamate + H2O + NAD <=> 2-Oxoglutarate + NADH + NH3 + H+  (cytosol)
   Genes: com:CMT41_08700 or salg:BS332_19300

4. ALT, EC 2.6.1.2
   2-Oxoglutarate + L-Alanine <=> Pyruvate + L-Glutamate  (cytosol)
   Genes: lhk:LHK_02491 or smav:CFF01_09780

5. Alanine--Glyoxylate Aminotransferase, EC 2.6.1.44
   L-Alanine + Glyoxalate <=> Pyruvate + Glycine  (cytosol)
   Genes: salg:BS332_05230

6. L-Alanine:NAD+ oxidoreductase (deaminating), EC 1.4.1.1
   H2O + NAD + L-Alanine <=> NADH + NH3 + Pyruvate + H+  (cytosol)
   Genes: slac:SKTS_18370 or salg:BS332_17835

7. Glutamate-Ammonia Ligase, EC 6.3.1.2
   ATP + NH3 + L-Glutamate => ADP + Phosphate + L-Glutamine + H+  (cytosol)
   Genes: salg:BS332_08830 or salg:BS332_12735

8. GLUN, EC 3.5.1.2, 3.5.1.38, 6.3.5.4
   H2O + L-Glutamine => NH3 + L-Glutamate  (cytosol)
   Genes: ctc:CTC_01706 or salg:BS332_12950 or salg:BS332_12955 or salg:BS332_13570 or rha:RHA1_ro06842 or hht:F506_08165 or haxi:HAALTHF_04080n

9. Glucosamine--Fructose-6-Phosphate Aminotransferase (Isomerizing), EC 2.6.1.16
   L-Glutamine + D-fructose-6-phosphate <=> L-Glutamate + D-Glucosamine phosphate  (cytosol)
   Genes: red:roselon_00100 or salg:BS332_07430 or sbj:CF168_05280

10. (S)-1-Pyrroline-5-Carboxylate:Nadp+ Oxidoreductase, EC 1.5.1.12
   1-Pyrroline-5-carboxylate + 2 H2O + NADP <=> NADPH + L-Glutamate + H+  (cytosol)
   Genes: salg:BS332_11305

11. 1-Pyrroline-5-Carboxylate Dehydrogenase, EC 1.5.1.12
   2 H2O + NAD + 1-Pyrroline-5-carboxylate <=> NADH + L-Glutamate + H+  (cytosol)
   Genes: salg:BS332_11305

12. GOGAT, EC 1.4.1.13
   NADP + 2 L-Glutamate <=> NADPH + 2-Oxoglutarate + L-Glutamine + H+  (cytosol)
   Genes: salg:BS332_01255 or spc:Sputcn32_1136 or sva:SVA_2724

13. 2-Oxoglutaramate amidohydrolase, EC 3.5.1.-, 3.5.1.111, 3.5.1.3
   2-Oxoglutaramate + H2O <=> NH3 + 2-Oxoglutarate  (cytosol)
   Genes: hgn:E6W36_08880

14. Glutamate Dehydrogenase 2, EC 1.4.1.3, 1.4.1.4
   H2O + NADP + L-Glutamate <=> NADPH + NH3 + 2-Oxoglutarate + H+  (cytosol)
   Genes: salg:BS332_01255 or spc:Sputcn32_1136 or sva:SVA_2724 or sacz:AOT14_29160

15. Gaba Transaminase, EC 2.6.1.19
   2-Oxoglutarate + GABA <=> L-Glutamate + 4-Oxobutanoate  (cytosol)
   Genes: salg:BS332_12775

16. GLUDC, EC 4.1.1.15
   L-Glutamate + H+ => CO2 + GABA  (cytosol)
   Genes: gme:Gmet_1644

17. Succinate-Semialdehyde Dehydrogenase (Nad(P)+), EC 1.2.1.16, 1.2.1.79
   NADP + 4-Oxobutanoate + H2O <=> NADPH + Succinate + 2 H+  (cytosol)
   Genes: salg:BS332_12770 or ecle:ECNIH2_24840

18. Succinate-semialdehyde dehydrogenase, EC 1.2.1.16, 1.2.1.24
   H2O + NAD + 4-Oxobutanoate <=> NADH + Succinate + 2 H+  (cytosol)
   Genes: salg:BS332_12770 or ecle:ECNIH2_24840

19. AS, EC 6.3.5.4
   H2O + ATP + L-Aspartate + L-Glutamine => PPi + AMP + L-Glutamate + 2 H+ + L-Asparagine  (cytosol)
   Genes: salg:BS332_19790

20. ASNN, EC 3.5.1.1, 3.5.1.38
   L-Asparagine + H2O => NH3 + L-Aspartate  (cytosol)
   Genes: oan:Oant_0630 or salg:BS332_18380 or hht:F506_08165

21. L-ASPARTATE-OXIDASE-RXN, EC 1.4.3.16, 1.4.3.2
   H2O + O2 + L-Aspartate => NH3 + H2O2 + Oxaloacetate  (cytosol)
   Genes: she:Shewmr4_2855

22. ARGSS, EC 6.3.4.5
   ATP + L-Aspartate + Citrulline => PPi + AMP + 2 H+ + L-Argininosuccinate  (cytosol)
   Genes: salg:BS332_05780

23. 2-(Nomega-L-arginino)succinate arginine-lyase (fumarate-forming), EC 4.3.2.1
   L-Argininosuccinate <=> L-Arginine + Fumarate  (cytosol)
   Genes: salg:BS332_05775